Protein lipoylation via endogenous pathway in Pseudodesulfovibrio profundus

Class: Protein modification. Proteins placed by automatic annotation (unreviewed entries).

Sub-pathway: protein N(6)-(lipoyl)lysine from octanoyl-[acyl-carrier-protein]
Step 1 of 2: lipoyl(octanoyl) transferase (EC 2.3.1.181). Genes: lipB (DPRO_3919, A0A2C8FEF1)
  octanoyl-[ACP] + L-lysyl-[protein] = N(6)-octanoyl-L-lysyl-[protein] + holo-[ACP] + H(+) [RHEA:17665]
Step 2 of 2: lipoyl synthase (EC 2.8.1.8). Genes: lipA (DPRO_3918, A0A2C8FDI1)
  [[Fe-S] cluster scaffold protein carrying a second [4Fe-4S](2+) cluster] + N(6)-octanoyl-L-lysyl-[protein] + 2 oxidized [2Fe-2S]-[ferredoxin] + 2 S-adenosyl-L-methionine + 4 H(+) = [[Fe-S] cluster scaffold protein] + N(6)-[(R)-dihydrolipoyl]-L-lysyl-[protein] + 4 Fe(3+) + 2 hydrogen sulfide + 2 5'-deoxyadenosine + 2 L-methionine + 2 reduced [2Fe-2S]-[ferredoxin] [RHEA:16585]
